1,4-dihydroxy-2-naphthoate biosynthesis in Staphylococcus argenteus

Class: Quinol/quinone metabolism. Proteins placed by automatic annotation (unreviewed entries).

Sub-pathway: 1,4-dihydroxy-2-naphthoate from chorismate
Step 2 of 7: 2-succinyl-5-enolpyruvyl-6-hydroxy-3-cyclohexene-1-carboxylic-acid synthase (EC 2.2.1.9). Genes: menD (BN1326_60156, A0A7U7PXZ1)
  isochorismate + 2-oxoglutarate + H(+) = 5-enolpyruvoyl-6-hydroxy-2-succinyl-cyclohex-3-ene-1-carboxylate + CO2 [RHEA:25593]
Step 3 of 7: 2-succinyl-6-hydroxy-2,4-cyclohexadiene-1-carboxylate synthase (EC 4.2.99.20). Genes: menH (BN1326_60157, A0A7U7PY74)
  5-enolpyruvoyl-6-hydroxy-2-succinyl-cyclohex-3-ene-1-carboxylate = (1R,6R)-6-hydroxy-2-succinyl-cyclohexa-2,4-diene-1-carboxylate + pyruvate [RHEA:25597]
Step 5 of 7: o-succinylbenzoate--CoA ligase (EC 6.2.1.26). Genes: menE (BN1326_90031, A0A7U7JVC8)
  2-succinylbenzoate + ATP + CoA = 2-succinylbenzoyl-CoA + AMP + diphosphate [RHEA:17009]
Step 6 of 7: 1,4-dihydroxy-2-naphthoyl-CoA synthase (EC 4.1.3.36). Genes: menB (BN1326_60158, A0A7U7PYQ4)
  2-succinylbenzoyl-CoA + H(+) = 1,4-dihydroxy-2-naphthoyl-CoA + H2O [RHEA:26562]

Not placed at a step:
Other members. Genes: BN1326_90030 (A0A7U7JVB3)
